Redox homeostasis > enzymatic reactive oxygen scavenging > superoxide dismutase activities > copper/zinc superoxide dismutase (CSD)
Allium sativum, MapMan bin assignment (PLAZA 5.0)

Identifier: 10.2.1.3
Parent bin: Redox homeostasis > enzymatic reactive oxygen scavenging > superoxide dismutase activities

Genes assigned to this bin (37):
Asa5G00564 Asa6G06668 Asa7G02382 Asa5G01156 Asa0G04671 Asa8G03730 Asa6G00979 Asa8G06285 Asa2G01183 Asa2G05376 Asa8G03456 Asa5G01160 Asa1G02791 Asa4G05352 Asa8G03460 Asa7G02380 Asa0G05262 Asa0G00910 Asa0G01573 Asa1G00976 Asa8G04878 Asa3G00887 Asa8G03458 Asa8G03975 Asa0G04822
Asa0G00618 Asa7G05747 Asa4G05244 Asa2G03638 Asa7G02848 Asa0G00243 Asa8G03448 Asa2G00861 Asa0G00912 Asa4G01700 Asa8G00230 Asa8G03447
